Organism: Vagococcus fluvialis bH819. Proteins placed by automatic annotation (unreviewed entries).

Sub-pathway: (4-hydroxyphenyl)pyruvate from prephenate (NAD(+) route)
Step 1 of 1: prephenate dehydrogenase (EC 1.3.1.12). Genes: FM121_07395 (A0A1X6WNQ4)
  prephenate + NAD(+) = 3-(4-hydroxyphenyl)pyruvate + CO2 + NADH [RHEA:13869]

Pathway: L-tyrosine biosynthesis (amino-acid biosynthesis) in Vagococcus fluvialis bH819.
